Organism: Halorientalis persicus. Proteins placed by automatic annotation (unreviewed entries).

Sub-pathway: D-glyceraldehyde 3-phosphate and acetaldehyde from 2-deoxy-alpha-D-ribose 1-phosphate
Step 2 of 2: deoxyribose-phosphate aldolase (EC 4.1.2.4). Genes: deoC (SAMN05216388_1001355, A0A1H8DRS3)
  2-deoxy-D-ribose 5-phosphate = D-glyceraldehyde 3-phosphate + acetaldehyde [RHEA:12821]

Pathway: 2-deoxy-D-ribose 1-phosphate degradation (carbohydrate degradation) in Halorientalis persicus.
